EMBL GEMs Campylobacter hepaticus HV10: Tyrosine, Tryptophan, and Phenylalanine Metabolism
Organism: Campylobacter hepaticus HV10
19 reactions and 19 genes.
The model file names no subsystems; reactions are grouped by the subsystem or pathway that their identifiers have in BiGG, VMH, KEGG or MetaCyc, so a group may be only a fragment of its pathway.

- D-Erythrose 4-phosphate + H2O + Phosphoenolpyruvate => 2-Dehydro-3-deoxy-D-arabino-heptonate 7-phosphate + Phosphate in the cytosol. 3-deoxy-D-arabino-heptulosonate 7-phosphate synthetase (EC 2.5.1.54), encoded by A2J15_RS03110 [WP_083074272_1].
- 2-Dehydro-3-deoxy-D-arabino-heptonate 7-phosphate => 3-Dehydroquinate + Phosphate in the cytosol. 3-dehydroquinate synthase (EC 4.2.3.4), encoded by aroB [WP_066779544_1].
- 3-Dehydroquinate => 3-Dehydroshikimate + H2O in the cytosol. 3-dehydroquinate dehydratase, irreversible (EC 4.2.1.10), encoded by aroQ [WP_066778428_1].
- 3-Dehydroshikimate + H+ + NADPH <=> NADP+ + Shikimate in the cytosol. Shikimate dehydrogenase (EC 1.1.1.282), encoded by A2J15_RS07525 [WP_066778023_1].
- ATP + Shikimate => ADP + H+ + Shikimate 5-phosphate in the cytosol. Shikimate kinase (EC 2.7.1.71), encoded by WP_066777978.1.
- Phosphoenolpyruvate + Shikimate 5-phosphate <=> 5-O-(1-Carboxyvinyl)-3-phosphoshikimate + Phosphate in the cytosol. 3-phosphoshikimate 1-carboxyvinyltransferase (EC 2.5.1.19), encoded by aroA [WP_066778350_1].
- 5-O-(1-Carboxyvinyl)-3-phosphoshikimate => Chorismate + Phosphate in the cytosol. Chorismate synthase (EC 4.2.3.5), encoded by aroC [WP_066779077_1].
- Chorismate + L-Glutamine => Anthranilate + L-Glutamate + H+ + Pyruvate in the cytosol. Anthranilate synthase (EC 4.1.3.27), encoded by A2J15_RS07240 [WP_066777880_1] or trpD [WP_066777882_1].
- Anthranilate + 5-Phospho-alpha-D-ribose 1-diphosphate => Diphosphate + N-(5-Phospho-D-ribosyl)anthranilate in the cytosol. Anthranilate phosphoribosyltransferase (EC 2.4.2.18), encoded by A2J15_RS07240 [WP_066777880_1] or trpD [WP_066777882_1].
- N-(5-Phospho-D-ribosyl)anthranilate => 1-(2-Carboxyphenylamino)-1-deoxy-D-ribulose 5-phosphate in the cytosol. Phosphoribosylanthranilate isomerase (irreversible) (EC 5.3.1.24), encoded by A2J15_RS07250 [WP_066777885_1].
- 1-(2-Carboxyphenylamino)-1-deoxy-D-ribulose 5-phosphate + H+ => C'-(3-Indolyl)-glycerol 3-phosphate + CO2 + H2O in the cytosol. Indole-3-glycerol-phosphate synthase (EC 4.1.1.48), encoded by trpC [WP_066777321_1] or A2J15_RS07250 [WP_066777885_1].
- C'-(3-Indolyl)-glycerol 3-phosphate + L-Serine => Glyceraldehyde 3-phosphate + H2O + L-Tryptophan in the cytosol. Tryptophan synthase (indoleglycerol phosphate) (EC 4.2.1.20), encoded by trpB [WP_066777888_1] and trpA [WP_066777891_1].
- C'-(3-Indolyl)-glycerol 3-phosphate => Glyceraldehyde 3-phosphate + Indole in the cytosol. Tryptophan synthase (indoleglycerol phosphate) (EC 4.2.1.20), encoded by trpA [WP_066777891_1].
- Indole + L-Serine => H2O + L-Tryptophan in the cytosol. Tryptophan synthase (indole) (EC 4.2.1.20), encoded by trpB [WP_066777888_1].
- 2-Oxoglutarate + L-Phenylalanine <=> L-Glutamate + Phenylpyruvate in the cytosol. Phenylalanine transaminase (EC 2.6.1.9), encoded by hisH [WP_066776036_1] or ilvE [WP_066777697_1] or hisC [WP_066777812_1] or A2J15_RS02925 [WP_066778147_1].
- 2-Oxoglutarate + L-Tyrosine <=> 3-(4-Hydroxyphenyl)pyruvate + L-Glutamate in the cytosol. Tyrosine transaminase (EC 2.6.1.1, 2.6.1.5, 2.6.1.57), encoded by hisH [WP_066776036_1] or hisC [WP_066777812_1] or A2J15_RS02925 [WP_066778147_1].
- Chorismate => Prephenate in the cytosol. Chorismate mutase (EC 5.4.99.5), encoded by pheA [WP_066777809_1].
- NAD+ + Prephenate => 3-(4-Hydroxyphenyl)pyruvate + CO2 + NADH in the cytosol. Prephenate dehydrogenase (EC 1.3.1.12), encoded by A2J15_RS05425 [WP_066778535_1].
- H+ + Prephenate => CO2 + H2O + Phenylpyruvate in the cytosol. Prephenate dehydratase (EC 4.2.1.91), encoded by pheA [WP_066777809_1].

Genes: A2J15_RS07240, trpD, pheA, aroC, A2J15_RS03110, aroB, aroQ, trpC, A2J15_RS07250, hisH, ilvE, hisC, A2J15_RS02925, A2J15_RS05425, aroA, A2J15_RS07525, WP_066777978.1, trpB, trpA